# Folate transport and metabolism - Auritidibacter sp. NML130574
KEGG pathway aul04981
Organism: Auritidibacter sp. NML130574 (Prokaryotes > Bacteria > Actinomycetota > Auritidibacter)
Projected from a reference pathway through KEGG orthologs, so not all of it need apply to this organism.
Only part of this genome's gene assignments is listed here.
Class: Organismal Systems > Digestive system

Genes
  DCC27_000175: dihydrofolate reductase [K00287; EC 1.5.1.3]
  DCC27_000180: thymidylate synthase [K00560; EC 2.1.1.45]
  DCC27_006850: serine hydroxymethyltransferase [K00600; EC 2.1.2.1]
  DCC27_000720: 5-formyltetrahydrofolate cyclo-ligase [K01934; EC 6.3.3.2]
